A KEGG organism pathway
Organism: Prosthecochloris sp. GSB1 (Prokaryotes > Bacteria > Chlorobiota > Prosthecochloris)
Derived from the reference map by orthology, which does not show that the pathway is active here.

Reaction sequence 1
1. D-Glucose 1-phosphate => dTDP-glucose. dTTP + D-Glucose 1-phosphate <=> Diphosphate + dTDP-glucose (R02328, EC 2.7.7.24). Catalysed by glucose-1-phosphate thymidylyltransferase: rfbA (CHL67_02605), CHL67_07295.
2. dTDP-glucose => dTDP-4-oxo-6-deoxy-D-glucose. dTDP-glucose <=> dTDP-4-oxo-6-deoxy-D-glucose + H2O (R06513, EC 4.2.1.46). Catalysed by dTDP-glucose 4,6-dehydratase: rfbB (CHL67_02655).
3. dTDP-4-oxo-6-deoxy-D-glucose <=> dTDP-4-dehydro-beta-L-rhamnose (R06514, EC 5.1.3.13). Catalysed by dTDP-4-dehydrorhamnose 3,5-epimerase: rfbC (CHL67_02635).
4. dTDP-4-dehydro-beta-L-rhamnose => dTDP-L-rhamnose. dTDP-L-rhamnose + NADP+ <=> dTDP-4-dehydro-beta-L-rhamnose + NADPH + H+ (R02777, EC 1.1.1.133). Catalysed by dTDP-4-dehydrorhamnose reductase: rfbD (CHL67_02640), rfbD (CHL67_02645).

Further reactions
- D-Glucose 1-phosphate <=> D-Glucose 6-phosphate (R08639, EC 5.4.2.2). Catalysed by phosphoglucomutase: CHL67_06725.
- 1D-myo-Inositol 3-phosphate => myo-Inositol. 1D-myo-Inositol 3-phosphate + H2O <=> myo-Inositol + Orthophosphate (R01187, EC 3.1.3.25). Catalysed by myo-inositol-1(or 4)-monophosphatase: CHL67_09180.

The pathway described above: Streptomycin biosynthesis - Prosthecochloris sp. GSB1
KEGG pathway pros00521
Class: Metabolism > Biosynthesis of other secondary metabolites

Modules complete in this genome
- dTDP-L-Rha biosynthesis, Glc-1P => dTDP-L-Rha (M00793)
